One subsystem of Path2Models BMID000000141690, a genome-scale metabolic model of Photorhabdus luminescens subsp. laumondii (strain TT01): 20 reactions and 22 genes.
The model assigns no subsystems; reactions are grouped by the KEGG pathway of their KEGG reaction, so a group may be only a fragment of its pathway. Arrows are two-way because the pipeline did not curate directions.

1. pyruvate:pyruvate acetaldehydetransferase (decarboxylating), EC 2.2.1.6, 4.1.3.18
   H(+) + 2 pyruvate ⇌ CO(2) + 2-acetyllactate  (intracellular)
   Genes: plu3665 or plu3666 or plu4684 or plu4685

2. 2,3-Dihydroxy-3-methylbutanoate:NADP+ oxidoreductase (isomerizing), EC 1.1.1.86
   H(+) + 2-acetyllactate + NADPH ⇌ NADP(+) + 2,3-dihydroxy-3-methylbutanoate  (intracellular)
   Genes: plu4668

3. 2,3-Dihydroxy-3-methylbutanoate hydro-lyase, EC 4.2.1.9
   2,3-dihydroxy-3-methylbutanoate ⇌ H2O + 3-methyl-2-oxobutanoate  (intracellular)
   Genes: plu4682

4. L-Valine:2-oxoglutarate aminotransferase, EC 2.6.1.42, 2.6.1.6
   3-methyl-2-oxobutanoate + L-glutamate ⇌ L-valine zwitterion + 2-oxoglutarate  (intracellular)
   Genes: plu1438 or plu3042 or plu4683 or plu0291 or plu3091

5. 5,10-Methylenetetrahydrofolate:3-methyl-2-oxobutanoate hydroxymethyltransferase, EC 2.1.2.11
   (6R)-5,10-methylenetetrahydrofolate + H2O + 3-methyl-2-oxobutanoate ⇌ (6S)-5,6,7,8-tetrahydrofolate + 2-dehydropantoate  (intracellular)
   Genes: plu0872

6. (R)-Pantoate:NADP+ 2-oxidoreductase, EC 1.1.1.169
   H(+) + NADPH + 2-dehydropantoate ⇌ NADP(+) + (R)-pantoate  (intracellular)
   Genes: plu3882

7. (R)-Pantoate:beta-alanine ligase (AMP-forming), EC 6.3.2.1
   H(+) + diphosphate(3-) + AMP + (R)-pantothenate ⇌ beta-alanine zwitterion + ATP + (R)-pantoate  (intracellular)
   Genes: plu0871

8. L-aspartate 1-carboxy-lyase (beta-alanine-forming), EC 4.1.1.11, 4.1.1.15
   H(+) + L-aspartate(1-) ⇌ CO(2) + beta-alanine zwitterion  (intracellular)
   Genes: plu0870

9. Pantothenate amidohydrolase, EC 3.5.1.22
   H2O + (R)-pantothenate ⇌ beta-alanine zwitterion + (R)-pantoate  (intracellular)
   Genes: plu0871

10. N-[(R)-4'-Phosphopantothenoyl]-L-cysteine carboxy-lyase, EC 4.1.1.36
   H(+) + N-[(R)-4-phosphonatopantothenoyl]-L-cysteinate ⇌ CO(2) + D-pantetheine 4'-phosphate  (intracellular)
   Genes: plu4866

11. [Acyl-carrier-protein] 4'-pantetheine-phosphohydrolase, EC 3.1.4.14
   H2O + holo-[acyl-carrier protein] ⇌ apo-[acyl-carrier protein] + D-pantetheine 4'-phosphate  (intracellular)
   Genes: plu3906

12. CoA:apo-[acyl-carrier-protein] pantetheinephosphotransferase, EC 2.7.8.-, 2.7.8.7
   CoA + apo-[acyl-carrier protein] ⇌ adenosine 3',5'-bisphosphate + holo-[acyl-carrier protein]  (intracellular)
   Genes: plu3336 or plu4193

13. ATP:pantothenate 4'-phosphotransferase, EC 2.7.1.33, 2.7.1.34
   H(+) + D-pantetheine 4'-phosphate + ADP ⇌ pantetheine + ATP  (intracellular)
   Genes: plu4731

14. ATP:pantetheine-4'-phosphate adenylyltransferase, EC 2.7.7.3
   H(+) + ATP + D-pantetheine 4'-phosphate ⇌ diphosphate(3-) + 3'-dephospho-CoA(2-)  (intracellular)
   Genes: plu4856

15. ATP:dephospho-CoA 3'-phosphotransferase, EC 2.7.1.24
   H(+) + CoA + ADP ⇌ ATP + 3'-dephospho-CoA(2-)  (intracellular)
   Genes: plu3641

16. Dephospho-CoA nucleotidohydrolase, EC 3.6.1.9
   H2O + 3'-dephospho-CoA(2-) ⇌ 2 H(+) + AMP + D-pantetheine 4'-phosphate  (intracellular)
   Genes: plu4856

17. (R)-4'-Phosphopantothenate:L-cysteine ligase, EC 6.3.2.5
   H(+) + diphosphate(3-) + AMP + N-[(R)-4-phosphonatopantothenoyl]-L-cysteinate ⇌ ATP + (R)-4'-phosphopantothenate + L-cysteine zwitterion  (intracellular)
   Genes: plu4866

18. (R)-4'-Phosphopantothenate:L-cysteine ligase, EC 6.3.2.5
   (R)-4'-phosphopantothenate + L-cysteine zwitterion + CTP(3-) ⇌ H(+) + diphosphate(3-) + CMP + N-[(R)-4-phosphonatopantothenoyl]-L-cysteinate  (intracellular)
   Genes: plu4866

19. ATP:pantothenate 4'-phosphotransferase, EC 2.7.1.33
   H(+) + N-[(R)-4-phosphonatopantothenoyl]-L-cysteinate + ADP ⇌ ATP + N-[(R)-pantothenoyl]-L-cysteinate  (intracellular)
   Genes: plu4731

20. ATP:pantothenate 4'-phosphotransferase, EC 2.7.1.33
   H(+) + (R)-4'-phosphopantothenate + ADP ⇌ ATP + (R)-pantothenate  (intracellular)
   Genes: plu4731

Subsystem: Pantothenate and CoA biosynthesis